Organism: Mycolicibacterium rutilum. Proteins placed by automatic annotation (unreviewed entries).

Sub-pathway: IMP from 5-formamido-1-(5-phospho-D-ribosyl)imidazole-4-carboxamide
Step 1 of 1: IMP cyclohydrolase (EC 3.5.4.10); phosphoribosylaminoimidazolecarboxamide formyltransferase (EC 2.1.2.3). Genes: purH (SAMN04489835_2526, A0A1H6JSX1)
  IMP + H2O = 5-formamido-1-(5-phospho-D-ribosyl)imidazole-4-carboxamide [RHEA:18445]
  (6R)-10-formyltetrahydrofolate + 5-amino-1-(5-phospho-beta-D-ribosyl)imidazole-4-carboxamide = 5-formamido-1-(5-phospho-D-ribosyl)imidazole-4-carboxamide + (6S)-5,6,7,8-tetrahydrofolate [RHEA:22192]

Sub-pathway: N(1)-(5-phospho-D-ribosyl)glycinamide from 5-phospho-alpha-D-ribose 1-diphosphate
Step 1 of 2: amidophosphoribosyltransferase (EC 2.4.2.14). Genes: purF (SAMN04489835_2244, A0A1H6JLY5)
  5-phospho-beta-D-ribosylamine + L-glutamate + diphosphate = 5-phospho-alpha-D-ribose 1-diphosphate + L-glutamine + H2O [RHEA:14905]
Step 2 of 2: phosphoribosylamine--glycine ligase (EC 6.3.4.13). Genes: purD (SAMN04489835_2209, A0A1H6JKC3)
  5-phospho-beta-D-ribosylamine + glycine + ATP = N(1)-(5-phospho-beta-D-ribosyl)glycinamide + ADP + phosphate + H(+) [RHEA:17453]

Sub-pathway: N(2)-formyl-N(1)-(5-phospho-D-ribosyl)glycinamide from N(1)-(5-phospho-D-ribosyl)glycinamide (10-formyl THF route)
Step 1 of 1: phosphoribosylglycinamide formyltransferase 1 (EC 2.1.2.2). Genes: purN (SAMN04489835_2525, A0A1H6JSX8)
  N(1)-(5-phospho-beta-D-ribosyl)glycinamide + (6R)-10-formyltetrahydrofolate = N(2)-formyl-N(1)-(5-phospho-beta-D-ribosyl)glycinamide + (6S)-5,6,7,8-tetrahydrofolate + H(+) [RHEA:15053]

Sub-pathway: 5-amino-1-(5-phospho-D-ribosyl)imidazole from N(2)-formyl-N(1)-(5-phospho-D-ribosyl)glycinamide
Step 1 of 2: phosphoribosylformylglycinamidine synthase (EC 6.3.5.3). Genes: purS (SAMN04489835_2229, A0A1H6JUG9), purL (SAMN04489835_2238, A0A1H6JVB1)
  N(2)-formyl-N(1)-(5-phospho-beta-D-ribosyl)glycinamide + L-glutamine + ATP + H2O = 2-formamido-N(1)-(5-O-phospho-beta-D-ribosyl)acetamidine + L-glutamate + ADP + phosphate + H(+) [RHEA:17129]
Step 1 of 2: phosphoribosylformylglycinamidine synthase (EC 6.3.5.3); glutaminase (EC 3.5.1.2). Genes: purQ (SAMN04489835_2230, A0A1H6JUN4)
  N(2)-formyl-N(1)-(5-phospho-beta-D-ribosyl)glycinamide + L-glutamine + ATP + H2O = 2-formamido-N(1)-(5-O-phospho-beta-D-ribosyl)acetamidine + L-glutamate + ADP + phosphate + H(+) [RHEA:17129]
  L-glutamine + H2O = L-glutamate + NH4(+) [RHEA:15889]
Step 2 of 2: phosphoribosylformylglycinamidine cyclo-ligase (EC 6.3.3.1). Genes: purM (SAMN04489835_2247, A0A1H6JUT1)
  2-formamido-N(1)-(5-O-phospho-beta-D-ribosyl)acetamidine + ATP = 5-amino-1-(5-phospho-beta-D-ribosyl)imidazole + ADP + phosphate + H(+) [RHEA:23032]

Sub-pathway: 5-amino-1-(5-phospho-D-ribosyl)imidazole-4-carboxylate from 5-amino-1-(5-phospho-D-ribosyl)imidazole (N5-CAIR route)
Step 1 of 2: 5-(carboxyamino)imidazole ribonucleotide synthase (EC 6.3.4.18). Genes: purK (SAMN04489835_5551, A0A1H6LZC4)
  5-amino-1-(5-phospho-beta-D-ribosyl)imidazole + hydrogencarbonate + ATP = 5-carboxyamino-1-(5-phospho-D-ribosyl)imidazole + ADP + phosphate + 2 H(+) [RHEA:19317]
Step 2 of 2: 5-(carboxyamino)imidazole ribonucleotide mutase (EC 5.4.99.18). Genes: purE (SAMN04489835_5550, A0A1H6LQG9)
  5-carboxyamino-1-(5-phospho-D-ribosyl)imidazole + H(+) = 5-amino-1-(5-phospho-D-ribosyl)imidazole-4-carboxylate [RHEA:13193]

Sub-pathway: 5-amino-1-(5-phospho-D-ribosyl)imidazole-4-carboxamide from 5-amino-1-(5-phospho-D-ribosyl)imidazole-4-carboxylate
Step 1 of 2: phosphoribosylaminoimidazolesuccinocarboxamide synthase (EC 6.3.2.6). Genes: purC (SAMN04489835_2220, A0A1H6JUH4)
  5-amino-1-(5-phospho-D-ribosyl)imidazole-4-carboxylate + L-aspartate + ATP = (2S)-2-[5-amino-1-(5-phospho-beta-D-ribosyl)imidazole-4-carboxamido]succinate + ADP + phosphate + 2 H(+) [RHEA:22628]
Step 2 of 2: adenylosuccinate lyase (EC 4.3.2.2). Genes: SAMN04489835_2214 (A0A1H6JSH0)
  N(6)-(1,2-dicarboxyethyl)-AMP = fumarate + AMP [RHEA:16853]
  (2S)-2-[5-amino-1-(5-phospho-beta-D-ribosyl)imidazole-4-carboxamido]succinate = 5-amino-1-(5-phospho-beta-D-ribosyl)imidazole-4-carboxamide + fumarate [RHEA:23920]

Sub-pathway: formate from 10-formyl-5,6,7,8-tetrahydrofolate
Step 1 of 1: formyltetrahydrofolate deformylase (EC 3.5.1.10). Genes: purU (SAMN04489835_5259, A0A1H6LSD6)
  (6R)-10-formyltetrahydrofolate + H2O = (6S)-5,6,7,8-tetrahydrofolate + formate + H(+) [RHEA:19833]

Pathway: IMP biosynthesis via de novo pathway (purine metabolism) in Mycolicibacterium rutilum.
